Path2Models BMID000000141944: Tryptophan metabolism
Organism: Magnaporthe oryzae (strain 70-15 / ATCC MYA-4617 / FGSC 8958)
27 reactions and 26 genes.
The model assigns no subsystems; reactions are grouped by the KEGG pathway of their KEGG reaction, so a group may be only a fragment of its pathway. Arrows are two-way because the pipeline did not curate directions.

1. (S)-3-Hydroxybutanoyl-CoA hydro-lyase (MNXR1863_i), EC 4.2.1.-, 4.2.1.116, 4.2.1.17, 4.2.1.55
   H2O + crotonoyl-CoA(4-) <=> (S)-3-hydroxybutanoyl-CoA(4-)  (intracellular)
   Genes: MGG_12868

2. (S)-3-Hydroxybutanoyl-CoA:NAD+ oxidoreductase (MNXR2899_i), EC 1.1.1.157, 1.1.1.211, 1.1.1.35
   H(+) + NADH(2-) + acetoacetyl-CoA(4-) <=> (S)-3-hydroxybutanoyl-CoA(4-) + NAD(+)  (intracellular)
   Genes: MGG_04075

3. 2-oxoadipate dehydrogenase complex (MNXR103_i), EC 1.2.1.52, 1.2.4.2, 1.8.1.4, 2.3.1.61
   CoA + 2-oxoadipate(2-) + NAD(+) <=> NADH(2-) + CO(2) + glutaryl-CoA(5-)  (intracellular)
   Genes: MGG_12767

4. Glutaryl-CoA:(acceptor) 2,3-oxidoreductase (decarboxylating) (MNXR58248_i), EC 1.3.8.6, 1.3.99.7
   CO(2) + crotonoyl-CoA(4-) + a reduced electron-transfer flavoprotein <=> Electron-transferring flavoprotein + glutaryl-CoA(5-)  (intracellular)
   Genes: MGG_06561

5. Indole-3-acetaldehyde:NAD+ oxidoreductase (MNXR654_i), EC 1.2.1.3
   H2O + indole-3-acetaldehyde + NAD(+) <=> 2 H(+) + NADH(2-) + indole-3-acetate  (intracellular)
   Genes: MGG_00719 or MGG_03900

6. Indole-3-acetamide amidohydrolase (MNXR55042_i), EC 3.5.1.4
   H2O + indole-3-acetamide <=> NH4(+) + indole-3-acetate  (intracellular)
   Genes: MGG_01918 or MGG_03462 or MGG_05827 or MGG_11270

7. 3-Indoleacetonitrile aminohydrolase (MNXR3912_i), EC 3.5.5.1
   H(+) + indole-3-acetonitrile + 2 H2O <=> H(+) + NH4(+) + indole-3-acetate  (intracellular)
   Genes: MGG_03280

8. L-Tryptophan:oxygen oxidoreductase (deaminating) (MNXR6120_i), EC 1.4.3.2
   H2O + dioxygen + L-tryptophan zwitterion <=> NH4(+) + hydrogen peroxide + 3-(indol-3-yl)pyruvate  (intracellular)
   Genes: MGG_09919

9. L-Tryptophan:2-oxoglutarate aminotransferase (MNXR32513_i), EC 2.6.1.27
   2-oxoglutarate + L-tryptophan zwitterion <=> 3-(indol-3-yl)pyruvate + L-glutamate  (intracellular)
   Genes: MGG_09919

10. 5-Hydroxy-L-tryptophan:2-oxoglutarate aminotransferase (MNXR40902_i), EC 2.6.1.27
   2-oxoglutarate + 5-hydroxy-L-tryptophan zwitterion <=> L-glutamate + 5-Hydroxyindolepyruvate  (intracellular)
   Genes: MGG_09919

11. 3-Hydroxy-L-kynurenine:2-oxoglutarate aminotransferase (MNXR30479_i), EC 2.6.1.7
   2-oxoglutarate + 3-hydroxy-L-kynurenine zwitterion <=> 4-(2-amino-3-hydroxyphenyl)-2,4-dioxobutanoate + L-glutamate  (intracellular)
   Genes: MGG_03264

12. L-Kynurenine:2-oxoglutarate aminotransferase (MNXR31773_i), EC 2.6.1.7
   2-oxoglutarate + L-kynurenine zwitterion <=> 4-(2-aminophenyl)-2,4-dioxobutanoate + L-glutamate  (intracellular)
   Genes: MGG_03264

13. RXN-10139.c (MNXR20867_i), EC 2.6.1.-, 2.6.1.99
   pyruvate + L-tryptophan zwitterion <=> 3-(indol-3-yl)pyruvate + L-alanine zwitterion  (intracellular)
   Genes: MGG_09919

14. Formylkynurenine hydrolase (MNXR3226_i), EC 3.7.1.3
   H(+) + N-formylanthranilate + L-alanine zwitterion <=> N-formyl-L-kynurenine zwitterion + H2O  (intracellular)
   Genes: MGG_10969

15. L-tryptophan:oxygen 2,3-oxidoreductase (decyclizing) (MNXR5138_i), EC 1.13.11.11, 1.13.11.52
   dioxygen + L-tryptophan zwitterion <=> N-formyl-L-kynurenine zwitterion  (intracellular)
   Genes: MGG_00755 or MGG_14348

16. L-Kynurenine hydrolase (MNXR3184_i), EC 3.7.1.3
   H2O + L-kynurenine zwitterion <=> H(+) + anthranilate + L-alanine zwitterion  (intracellular)
   Genes: MGG_10969

17. 3-Hydroxy-L-kynurenine hydrolase (MNXR2978_i), EC 3.7.1.3
   H2O + 3-hydroxy-L-kynurenine zwitterion <=> H(+) + L-alanine zwitterion + 3-hydroxyanthranilate  (intracellular)
   Genes: MGG_10969

18. R02670 (MNXR46091_i), EC 1.11.1.21, 1.11.1.6
   2 H(+) + 2 hydrogen peroxide + 2 superoxide + Cinnavalininate <=> 2 3-hydroxyanthranilate + 4 dioxygen  (intracellular)
   Genes: MGG_06442 or MGG_10061 or MGG_04337 or MGG_09834

19. 3-Hydroxyanthranilate:oxygen 3,4-oxidoreductase (decyclizing) (MNXR153_i), EC 1.13.11.6
   H(+) + cis,cis-2-amino-3-(3-oxoprop-1-enyl)but-2-enedioate <=> 3-hydroxyanthranilate + dioxygen  (intracellular)
   Genes: MGG_00549

20. melatonin:oxygen 2,3-dioxygenase (indole-decyclizing) (MNXR3477_i), EC 1.13.11.42, 1.13.11.52
   melatonin + dioxygen <=> N1-acetyl-N2-formyl-5-methoxykynuramine  (intracellular)
   Genes: MGG_00755 or MGG_14348

21. substrate,reduced-flaboprotein:oxygen oxidoreductase (RH-hydroxylating or -epoxidizing) (MNXR21194_i), EC 1.14.14.1
   H2O + an oxidized flavoprotein + 6-hydroxymelatonin <=> melatonin + a reduced flavoprotein + dioxygen  (intracellular)
   Genes: MGG_01925 or MGG_10879

22. 5-hydroxytryptamine:oxygen 2,3-dioxygenase (indole-decyclizing) (MNXR32429_i), EC 1.13.11.42, 1.13.11.52
   Formyl-5-hydroxykynurenamine <=> serotonin + dioxygen  (intracellular)
   Genes: MGG_00755 or MGG_14348

23. 5-hydroxy-L-tryptophan:oxygen 2,3-dioxygenase (indole-decyclizing) (MNXR277_i), EC 1.13.11.42, 1.13.11.52
   dioxygen + 5-hydroxy-L-tryptophan zwitterion <=> 5-hydroxy-N-formylkynurenine  (intracellular)
   Genes: MGG_00755 or MGG_14348

24. L-Kynurenine,NADPH:oxygen oxidoreductase (3-hydroxylating) (MNXR3185_i), EC 1.14.13.9
   H2O + NADP(+) + 3-hydroxy-L-kynurenine zwitterion <=> H(+) + L-kynurenine zwitterion + dioxygen + NADPH  (intracellular)
   Genes: MGG_00805

25. 5-hydroxyindoleacetaldehyde:oxygen oxidoreductase (MNXR274_i), EC 1.2.3.1
   H(+) + (5-hydroxyindol-3-yl)acetate + hydrogen peroxide <=> (5-hydroxyindol-3-yl)acetaldehyde + H2O + dioxygen  (intracellular)
   Genes: MGG_00719 or MGG_03900

26. 5-Hydroxyindoleacetaldehyde:NAD+ oxidoreductase (MNXR275_i), EC 1.2.1.3
   2 H(+) + NADH(2-) + (5-hydroxyindol-3-yl)acetate <=> (5-hydroxyindol-3-yl)acetaldehyde + H2O + NAD(+)  (intracellular)
   Genes: MGG_00719 or MGG_03900

27. Acetyl-CoA:acetyl-CoA C-acetyltransferase (MNXR341_i), EC 2.3.1.16, 2.3.1.9
   CoA + acetoacetyl-CoA(4-) <=> 2 acetyl-CoA(4-)  (intracellular)
   Genes: MGG_01755 or MGG_13499

Genes: MGG_12868, MGG_01755, MGG_13499, MGG_06561, MGG_06442, MGG_10061, MGG_04337, MGG_09834, MGG_00755, MGG_14348, MGG_09919, MGG_01925, MGG_10879, MGG_12767, MGG_00549, MGG_10969, MGG_00805, MGG_03264, MGG_00719, MGG_03900, MGG_01918, MGG_03462, MGG_05827, MGG_11270, MGG_03280, MGG_04075